# Thhalv10025923m.g targets

Organism: Eutrema salsugineum
Source: PlantRegMap
Method: promoter motif matches that lie in conserved elements or pass the FunTFBS conservation filter

Targets with a functional binding site (FunTFBS) (4):
Thhalv10004063m.g Thhalv10006077m.g Thhalv10011247m.g Thhalv10020963m.g

Targets with a motif in a conserved element (53):
Thhalv10007842m.g, Thhalv10024435m.g, Thhalv10003895m.g, Thhalv10028383m.g, Thhalv10018336m.g, Thhalv10022367m.g, Thhalv10013415m.g, Thhalv10011810m.g, Thhalv10016481m.g, Thhalv10009574m.g, Thhalv10012512m.g, Thhalv10011752m.g, Thhalv10008606m.g, Thhalv10005969m.g, Thhalv10001446m.g, Thhalv10006934m.g, Thhalv10028515m.g, Thhalv10014032m.g, Thhalv10001625m.g, Thhalv10001823m.g, Thhalv10002618m.g, Thhalv10004143m.g, Thhalv10022841m.g, Thhalv10019914m.g, Thhalv10003379m.g,
Thhalv10019954m.g, Thhalv10026048m.g, Thhalv10020071m.g, Thhalv10011581m.g, Thhalv10023313m.g, Thhalv10005585m.g, Thhalv10028858m.g, Thhalv10004084m.g, Thhalv10019596m.g, Thhalv10028165m.g, Thhalv10013830m.g, Thhalv10019228m.g, Thhalv10026664m.g, Thhalv10011116m.g, Thhalv10016991m.g, Thhalv10019272m.g, Thhalv10027340m.g, Thhalv10005773m.g, Thhalv10004440m.g, Thhalv10005606m.g, Thhalv10005769m.g, Thhalv10010151m.g, Thhalv10023177m.g, Thhalv10010046m.g, Thhalv10012986m.g,
Thhalv10011671m.g, Thhalv10012201m.g, Thhalv10003172m.g
